Organism: Gandjariella thermophila. Proteins placed by automatic annotation (unreviewed entries).

Member: tRNA (guanine(46)-N(7))-methyltransferase (EC 2.1.1.33). Genes: trmB (GTS_25070, A0A4D4J5X9)
  guanosine(46) in tRNA + S-adenosyl-L-methionine = N(7)-methylguanosine(46) in tRNA + S-adenosyl-L-homocysteine [RHEA:42708]

Pathway: N(7)-methylguanine-tRNA biosynthesis (trna modification) in Gandjariella thermophila.
